Biotin metabolism - Methylacidiphilum caldifontis
KEGG pathway mcao00780
Organism: Methylacidiphilum caldifontis (Prokaryotes > Bacteria > Verrucomicrobiota > Methylacidiphilum)
Derived from the reference map by orthology, which does not show that the pathway is active here.
Class: Metabolism > Metabolism of cofactors and vitamins

## Pimeloyl-ACP biosynthesis, BioC-BioH pathway, malonyl-ACP => pimeloyl-ACP (module M00572, partly present)
1) Malonyl-[acyl-carrier protein] => Malonyl-[acp] methyl ester. Reaction R09543. No gene is listed for this step.
2) Malonyl-[acp] methyl ester => 3-Ketoglutaryl-[acp] methyl ester. Malonyl-[acp] methyl ester + Malonyl-[acyl-carrier protein] <=> 3-Ketoglutaryl-[acp] methyl ester + CO2 + Acyl-carrier protein (R10115, EC 2.3.1.179). Catalysed by 3-oxoacyl-[acyl-carrier-protein] synthase II: fabF (IT6_08150).
3) 3-Ketoglutaryl-[acp] methyl ester => 3-Hydroxyglutaryl-[acp] methyl ester. 3-Ketoglutaryl-[acp] methyl ester + NADPH + H+ <=> 3-Hydroxyglutaryl-[acp] methyl ester + NADP+ (R10116, EC 1.1.1.100). Catalysed by 3-oxoacyl-[acyl-carrier protein] reductase: fabG (IT6_08160), IT6_03015.
4) 3-Hydroxyglutaryl-[acp] methyl ester => Enoylglutaryl-[acp] methyl ester. Reaction R10117. No gene is listed for this step.
5) Enoylglutaryl-[acp] methyl ester => Glutaryl-[acp] methyl ester. Enoylglutaryl-[acp] methyl ester + NADPH + H+ <=> Glutaryl-[acp] methyl ester + NADP+ (R10118, EC 1.3.1.10). Catalysed by enoyl-[acyl-carrier protein] reductase I: IT6_09195.
6) Glutaryl-[acp] methyl ester => 3-Ketopimeloyl-[acp] methyl ester. Glutaryl-[acp] methyl ester + Malonyl-[acyl-carrier protein] <=> 3-Ketopimeloyl-[acp] methyl ester + CO2 + Acyl-carrier protein (R10119, EC 2.3.1.179). Catalysed by 3-oxoacyl-[acyl-carrier-protein] synthase II: fabF.
7) 3-Ketopimeloyl-[acp] methyl ester => 3-Hydroxypimeloyl-[acp] methyl ester. 3-Ketopimeloyl-[acp] methyl ester + NADPH + H+ <=> 3-Hydroxypimeloyl-[acp] methyl ester + NADP+ (R10120, EC 1.1.1.100). Catalysed by 3-oxoacyl-[acyl-carrier protein] reductase: fabG, IT6_03015.
8) 3-Hydroxypimeloyl-[acp] methyl ester => Enoylpimeloyl-[acp] methyl ester. Reaction R10121. No gene is listed for this step.
9) Enoylpimeloyl-[acp] methyl ester => Pimeloyl-[acyl-carrier protein] methyl ester. Enoylpimeloyl-[acp] methyl ester + NADPH + H+ <=> Pimeloyl-[acyl-carrier protein] methyl ester + NADP+ (R10122, EC 1.3.1.10). Catalysed by enoyl-[acyl-carrier protein] reductase I: IT6_09195.
10) Pimeloyl-[acyl-carrier protein] methyl ester => Pimeloyl-[acyl-carrier protein]. Reaction R09725. No gene is listed for this step.

## Biotin biosynthesis, pimeloyl-ACP/CoA => biotin (module M00123, partly present)
1) Pimeloyl-[acyl-carrier protein] => 8-Amino-7-oxononanoate. Reaction R10124. No gene is listed for this step.
2) New starting compound: Pimeloyl-CoA => 8-Amino-7-oxononanoate. Reaction R03210. No gene is listed for this step.
3) 8-Amino-7-oxononanoate => 7,8-Diaminononanoate. S-Adenosyl-L-methionine + 8-Amino-7-oxononanoate <=> S-Adenosyl-4-methylthio-2-oxobutanoate + 7,8-Diaminononanoate (R03231, EC 2.6.1.62). Catalysed by adenosylmethionine---8-amino-7-oxononanoate aminotransferase: bioA (IT6_10125).
4) 7,8-Diaminononanoate => Dethiobiotin. ATP + 7,8-Diaminononanoate + CO2 <=> ADP + Orthophosphate + Dethiobiotin (R03182, EC 6.3.3.3). Catalysed by dethiobiotin synthetase: bioD (IT6_01060).
5) Dethiobiotin => Biotin. Dethiobiotin + Sulfur donor + 2 S-Adenosyl-L-methionine + 2 e- + 2 H+ <=> Biotin + 2 L-Methionine + 2 5'-Deoxyadenosine (R01078, EC 2.8.1.6). Catalysed by biotin synthase: bioB (IT6_01115).

## Further reactions
- 8-Amino-7-(carboxyamino)nonanoate => Dethiobiotin. 8-Amino-7-(carboxyamino)nonanoate + ATP <=> Dethiobiotin + ADP + Orthophosphate (R12934, EC 6.3.3.3). Catalysed by dethiobiotin synthetase: bioD.
- Biotin => Biotinyl-5'-AMP. ATP + Biotin <=> Diphosphate + Biotinyl-5'-AMP (R01074, EC 6.3.4.15). Catalysed by BirA family transcriptional regulator, biotin operon repressor / biotin---[acetyl-CoA-carboxylase] ligase: IT6_09205.
- Biotinyl-5'-AMP => Holo-[carboxylase]. Biotinyl-5'-AMP + Apo-[carboxylase] <=> AMP + Holo-[carboxylase] (R05145, EC 6.3.4.15). Catalysed by BirA family transcriptional regulator, biotin operon repressor / biotin---[acetyl-CoA-carboxylase] ligase: IT6_09205.
